# Protein biosynthesis > ribosome biogenesis > large ribosomal subunit (LSU) > LSU proteome > component RPP2

Organism: Physcomitrium patens
Source: MapMan bin assignment (MapMan store resource 542)

Genes assigned to this bin (5):
pp3c1_27060v3.1, pp3c2_15480v3.1, pp3c10_2900v3.1, pp3c14_7080v3.1, pp3c6_20310v3.1

Identifier: 17.1.2.1.47
Parent bin: Protein biosynthesis > ribosome biogenesis > large ribosomal subunit (LSU) > LSU proteome
